Molybdopterin biosynthesis in Acidovorax carolinensis NA2

Genome GCF_002157165.1 (Betaproteobacteria); 12 of 12 orthologous groups present.

- ModA, ABC-type molybdate transport system, periplasmic component (COG0725): CBP33_RS05775 (WP_086911784.1, 276 aa), CBP33_RS06430 (WP_086911894.1, 248 aa)
- ModB, ABC-type molybdate transport system, permease component (COG4149): CBP33_RS06425 (WP_086914002.1, 226 aa)
- ModC, ABC-type molybdate transport system, ATPase component (COG4148): CBP33_RS06420 (WP_086911893.1, 360 aa), CBP33_RS19355 (WP_204246652.1, 75 aa)
- MoaA, GTP 3',8-cyclase MoaA (COG2896; EC 4.1.99.22): CBP33_RS12185 (WP_086912776.1, 378 aa)
- MoaC, Molybdenum cofactor biosynthesis enzyme MoaC (COG0315; EC 4.6.1.17): CBP33_RS18410 (WP_086913793.1, 165 aa)
- MoaE, Molybdopterin synthase catalytic subunit MoaE (COG0314; EC 2.8.1.12): CBP33_RS13550 (WP_204246659.1, 158 aa)
- MoaD, Molybdopterin synthase sulfur carrier subunit MoaD (COG1977; EC 2.8.1.12): CBP33_RS13575 (WP_086913006.1, 83 aa)
- MobA, Molybdopterin-guanine dinucleotide biosynthesis protein A (COG0746; EC 2.7.7.77): CBP33_RS12190 (WP_086912777.1, 210 aa)
- MobB, Molybdopterin-guanine dinucleotide biosynthesis adapter protein (COG1763): CBP33_RS13585 (WP_086913008.1, 189 aa)
- ThiF, Molybdopterin biosynthesis adenylyltransferase (COG0476; EC 2.7.7.80): CBP33_RS04100 (WP_086911502.1, 250 aa)
- MoeA, Molybdopterin Mo-transferase (COG0303; EC 2.10.1.1): CBP33_RS12200 (WP_086912779.1, 452 aa), CBP33_RS13580 (WP_086913007.1, 413 aa)
- MoaB, Molybdopterin adenylyltransferase MoaB/MogA (COG0521; EC 2.7.7.75): CBP33_RS05995 (WP_086911821.1, 197 aa)
